A KEGG organism pathway
Organism: Streptococcus australis (Prokaryotes > Bacteria > Bacilli > Streptococcus)
Derived from the reference map by orthology, which does not show that the pathway is active here.

Genes
* secY_1 (NCTC3168_00622): preprotein translocase subunit SecY [K03076]
* secY_2 (NCTC3168_00944): preprotein translocase subunit secY [K03076]
* secE (NCTC3168_00881): preprotein translocase subunit SecE [K03073]
* secG (NCTC3168_01307): preprotein translocase subunit SecG [K03075]
* yajC (NCTC3168_00424): preprotein translocase subunit YajC [K03210]
* spoJ (NCTC3168_00957): ParB/SpoJ family partitioning protein [K03217]
* misCB (NCTC3168_01214): SpoIIIJ family protein [K03217]
* secA2 (NCTC3168_00948): preprotein translocase subunit SecA [K03070; EC 7.4.2.8]
* secA (NCTC3168_01139): preprotein translocase subunit SecA [K03070; EC 7.4.2.8]
* ffh (NCTC3168_01691): signal recognition particle protein [K03106; EC 3.6.5.4]
* ftsY (NCTC3168_01338): cell division protein FtsY [K03110]
* tatA (NCTC3168_01662): twin arginine-targeting protein translocase [K03116]
* tatC (NCTC3168_01661): sec-independent protein translocase protein tatC [K03118]
* spi (NCTC3168_01017): signal peptidase I [K03100; EC 3.4.21.89]
* lepB (NCTC3168_01961): signal peptidase I LepB [K03100; EC 3.4.21.89]
* lspA (NCTC3168_01847): signal peptidase II [K03101; EC 3.4.23.36]

Name of this pathway: Protein export - Streptococcus australis
KEGG pathway saup03060
Class: Genetic Information Processing > Folding, sorting and degradation
